Organism: Chlamydomonas reinhardtii
Source: MapMan bin assignment (MapMan 3, JGI v5.5)

Salvage (2):
CHLRE_03g185850v5, CHLRE_07g331800v5

MapMan bin: minor CHO metabolism > others;nucleotide metabolism
Parent bin: minor CHO metabolism
Child terms with annotated genes: minor CHO metabolism > others;nucleotide metabolism > salvage (2)
